Carbapenem biosynthesis - Achromobacter xylosoxidans A8
KEGG pathway axy00332
Organism: Achromobacter xylosoxidans A8 (Prokaryotes > Bacteria > Betaproteobacteria > Achromobacter)
Projected from a reference pathway through KEGG orthologs, so not all of it need apply to this organism.
Class: Metabolism > Biosynthesis of other secondary metabolites

[Reactions]
L-Glutamate => L-Glutamyl 5-phosphate. ATP + L-Glutamate <=> ADP + L-Glutamyl 5-phosphate (R00239, EC 2.7.2.11). Catalysed by glutamate 5-kinase: proB (AXYL_06055).
L-Glutamyl 5-phosphate => L-Glutamate 5-semialdehyde. L-Glutamate 5-semialdehyde + Orthophosphate + NADP+ <=> L-Glutamyl 5-phosphate + NADPH + H+ (R03313, EC 1.2.1.41). Catalysed by glutamate-5-semialdehyde dehydrogenase: proA (AXYL_04820).
